Organism: Solanum lycopersicum
Source: MapMan bin assignment (MapMan store resource 539)

Genes assigned to this bin (2):
- LOC101259854 (protein TIFY 4B)
- LOC101265858 (protein TIFY 4B)

MapMan bin: RNA biosynthesis > transcriptional regulation > transcriptional repression > PPD-KIX repressor complex > component PEAPOD
Identifier: 15.5.51.7.1
Parent bin: RNA biosynthesis > transcriptional regulation > transcriptional repression > PPD-KIX repressor complex
